EMBL GEMs Methylobacterium phyllostachyos BL47: Exchange and demand reactions
Organism: Methylobacterium phyllostachyos BL47
177 reactions.

Boundary reactions, extracellular space, both ways: D-Glucose; H2O; H+; 2-Phosphoglycolate; D-Glycerate 2-phosphate; L-Leucine; 3 Hydroxyphenylacetic acid; 3-Oxoadipate; 3-Phospho-D-glycerate; L-Alanine; 4-Hydroxy-L-threonine; Chloride; Dextrin; L-Arabinose; L Arabinitol; Acetaldehyde; Acetate; Choline; Cis-Aconitate; Phosphate; Adenosine; Ammonium; Acetamide; Agmatine; 2-Oxoglutarate; L-Malate; L-Asparagine; D-Alanine; L-Glutamine; L-Threonine; L-Arginine; D Arabinose; Fe3+; L-Lysine; Ornithine; L-Aspartate; Arsenite; Arsenate; Potassium; L-Proline; Cellobiose; Butanesulfonate; Butanesulfonate; Butyrate (n-C4:0); Benzoate; Calcium; Citrate; Magnesium; Mn2+; Co2+; Zinc; Succinate; Formate; CO2; Cu2+; Cu+; Cyanate; O2; L-Glutamate; Cytidine; Diacetyl; Deoxyadenosine; Decanoate (n-C10:0); Deoxycytidine; Dodecanoate (n-C12:0); 2-Dehydro-3-deoxy-D-gluconate; D-Lactate; Deoxyribose; Deoxyuridine; D-Galacturonate; Hexadecanoate (n-C16:0); Hexadecenoate (n-C16:1); Octadecanoate (n-C18:0); Octadecenoate (n-C18:1); Tetradecanoate (n-C14:0); Ethanesulfonate; Ethanesulfonate; Fe2+; Enterochelin; Fe-enterobactin; Formamide; Folate; D-Fructose; Fumarate; D-Galactose; Beta D-Galactose; L-Galactonate; D-Galactonate; D Galactarate; D-Galactarate; Reduced glutathione; D-Glucarate; D-Glucuronate; D-Glyceraldehyde; Glycine betaine; Glycolate; Glycerol; 4-Amino-4-deoxy-L-arabinose modified core oligosaccharide lipid A (G. metallireducens, variant 1); Oxidized glutathione; Hydrogen peroxide; Hydrogen sulfide; 3-hydroxycinnamic acid; Hexanesulfonate; L-Histidine; L-Homoserine; 4-Hydroxyphenylacetate; Taurine; Isocitrate; L-Isoleucine; Myo-Inositol; Isethionic acid; Isethionate; KDO(2)-lipid IV(A); KDO(2)-lipid (A); L-Lactate; D-Malate; Maltoheptaose; Mannotetraose; Two linked disacharide pentapeptide murein units (uncrosslinked, middle of chain); Two disacharide linked murein units, pentapeptide crosslinked tetrapeptide (A2pm->D-ala) (middle of chain); Three disacharide linked murein units (pentapeptide crosslinked tetrapeptide (A2pm->D-ala) tetrapeptide corsslinked tetrapeptide (A2pm->D-ala)) (middle of chain); Two disacharide linked murein units, tetrapeptide corsslinked tetrapeptide (A2pm->D-ala) (middle of chain); Three disacharide linked murein units (tetrapeptide crosslinked tetrapeptide (A2pm->D-ala) & tetrapeptide corsslinked tetrapeptide (A2pm->D-ala)) (middle of chain); Two linked disacharide pentapeptide and tetrapeptide murein units (uncrosslinked, middle of chain); Two linked disacharide tetrapeptide murein units (uncrosslinked, middle of chain); Two linked disacharide tetrapeptide and tripeptide murein units (uncrosslinked, middle of chain); Two linked disacharide pentapeptide and tripeptide murein units (uncrosslinked, middle of chain); Melibiose; L-Methionine; Molybdate; Methanesulfonate; NMN; N Ribosylnicotinamide C11H15N2O5; Nitrate; Nitric oxide; Uridine; Oxaloacetate; Octanoate (n-C8:0); Orotate; Phenylacetic acid; Phthiocerol dimycocerosate A (Mtb); L-Prolinylglycine; Putrescine; Pyruvate; Quinate; Sulfate; Urate; L-Valine; Raffinose; Ribitol.

Boundary reactions, extracellular space, both ways: Spermidine; Urea; D-Ribose; L-Rhamnose; D-Sorbitol; Shikimate; Sulfite; Sulfur; Sulfoacetate; Sulfoacetate; D-tartrate; L-tartrate; Tetrathionate; Thymidine; Tetradecenoate (n-C14:1); Xanthine; Xylan (12 backbone units, 3 glcur side chain); Xylan (4 backbone units, 1 glcur side chain); Xylan (8 backbone units, 2 glcur side chain); L-Xylulose.

Boundary reactions, cytosol, leaves the system: P-Cresol; 4-Hydroxy-benzyl alcohol; 5'-deoxyribose; Bis-molybdopterin guanine dinucleotide; Heme O; Lipoate (protein bound); Siroheme.